Organism: Oryza sativa Kitaake
Source: MapMan bin assignment (PLAZA 5.0)

Transcription factor (3):
OsKitaake01g385000, OsKitaake05g123900, OsKitaake05g196300

Protein (5):
OsKitaake05g216900, OsKitaake05g148700, OsKitaake07g279600, OsKitaake01g371200, OsKitaake03g157800

MapMan bin: External stimuli response > pathogen > defense mechanisms > WRKY33-dependent plant immunity
Identifier: 26.9.3.3
Parent bin: External stimuli response > pathogen > defense mechanisms
Child terms with annotated genes: External stimuli response > pathogen > defense mechanisms > WRKY33-dependent plant immunity > transcription factor (WRKY33) (3); External stimuli response > pathogen > defense mechanisms > WRKY33-dependent plant immunity > WRKY33-activating protein (SIB) (5)
